Tyrosine metabolism - Fibrobacter succinogenes
KEGG pathway fsc00350
Organism: Fibrobacter succinogenes (Prokaryotes > Bacteria > Fibrobacterota > Fibrobacter)
Projected from a reference pathway through KEGG orthologs, so not all of it need apply to this organism.
Class: Metabolism > Amino acid metabolism

Reactions:
- L-Tyrosine <=> 3-(4-Hydroxyphenyl)pyruvate. L-Tyrosine + 2-Oxoglutarate <=> 3-(4-Hydroxyphenyl)pyruvate + L-Glutamate (R00734, EC 2.6.1.1, 2.6.1.9). Catalysed by aspartate aminotransferase: FSU_0518; histidinol-phosphate aminotransferase: hisC_1 (FSU_2826), hisC_2 (FSU_3134).

Compounds on the reference map, across all species:
Pyruvate; Succinate; L-Tyrosine; Fumarate; Phenol; Acetoacetate; Succinate semialdehyde; 3,4-Dihydroxy-L-phenylalanine; Tyramine; Hydroquinone; Homogentisate; L-Noradrenaline; 2,5-Dihydroxybenzoate; 4-Hydroxyphenylacetate; L-Adrenaline; 4-Coumarate; Dopaquinone; 4-Maleylacetoacetate; 3,5-Diiodo-L-tyrosine; 4-Fumarylacetoacetate; 3,4-Dihydroxyphenylacetate; 3-(4-Hydroxyphenyl)pyruvate; Maleic acid; L-Dopachrome; Thyroxine; Rosmarinate; Maleylpyruvate; N-Methyltyramine; Triiodothyronine; 3-Fumarylpyruvate; 3-Iodo-L-tyrosine; 2-Oxohept-3-enedioate; 4-Chlorophenylacetate; Dopamine; 4-Hydroxyphenylacetaldehyde; (R)-3-(4-Hydroxyphenyl)lactate; 3,4-Dihydroxyphenylacetaldehyde; 3-(3,4-Dihydroxyphenyl)pyruvate; 5-Carboxy-2-oxohept-3-enedioate; 5,6-Dihydroxyindole-2-carboxylate; 5-Carboxymethyl-2-hydroxymuconate; 3-Amino-3-(4-hydroxyphenyl)propanoate; 2-Hydroxy-5-carboxymethylmuconate semialdehyde; 4-(L-Alanin-3-yl)-2-hydroxy-cis,cis-muconate 6-semialdehyde; 5-(L-Alanin-3-yl)-2-hydroxy-cis,cis-muconate 6-semialdehyde; 4-Hydroxyphenylacetyl-CoA; 2-Hydroxy-3-(4-hydroxyphenyl)propenoate; 3,4-Dihydroxyphenylethyleneglycol; 3,4-Dihydroxymandelaldehyde; 5,6-Dihydroxyindole; Indole-5,6-quinone; 3,4-Dihydroxymandelate; 3-Methoxy-4-hydroxyphenylacetaldehyde; Homovanillate; 3-Methoxy-4-hydroxyphenylglycolaldehyde; 3-Methoxy-4-hydroxymandelate; Gentisate aldehyde; 3-Methoxytyramine; L-Metanephrine; L-Normetanephrine; 3-Hydroxyphenylacetate; 3-Methoxy-4-hydroxyphenylethyleneglycol; 4-Hydroxyphenylacetylglutamic acid; p-Hydroxyphenylacetylglycine; 2-Hydroxyhepta-2,4-dienedioate; 2-Carboxy-2,3-dihydro-5,6-dihydroxyindole; 4-Hydroxyphenylethanol; Salidroside; Stizolobate; Stizolobinate; Hordenine; 2,4-Dihydroxyhept-2-enedioate; 3,4-Dihydroxyphenylpropanoate; Cysteinyldopa; Phaeomelanin; Eumelanin; 5,6-Indolequinone-2-carboxylic acid; (R)-3-(3,4-Dihydroxyphenyl)lactate; Atromentin

Related pathways:
- Citrate cycle (TCA cycle); Phenylalanine metabolism; Phenylalanine, tyrosine and tryptophan biosynthesis; Pyruvate metabolism; Butanoate metabolism
